MapMan bin: Cell wall organisation > pectin > modification and degradation > polygalacturonase activities > polygalacturonase (QRT3)
Species: Secale cereale
Database: MapMan bin assignment (PLAZA 5.0)
Identifier: 21.3.5.1.2
Parent bin: Cell wall organisation > pectin > modification and degradation > polygalacturonase activities

Genes assigned to this bin (2):
- GWHGASIY000769
- GWHGASIY010496
